XMP biosynthesis via de novo pathway in Povalibacter uvarum

Class: Purine metabolism. Proteins placed by automatic annotation (unreviewed entries).

Sub-pathway: XMP from IMP
Step 1 of 1: IMP dehydrogenase (EC 1.1.1.205). Genes: guaB (HNQ60_005458, A0A841HUE5)
  IMP + NAD(+) + H2O = XMP + NADH + H(+) [RHEA:11708]
